Protoporphyrin-IX biosynthesis in Roseovarius mucosus

Class: Porphyrin-containing compound metabolism. Proteins placed by automatic annotation (unreviewed entries).

Sub-pathway: 5-aminolevulinate from glycine
Step 1 of 1: 5-aminolevulinate synthase (EC 2.3.1.37). Genes: hemA (ROSMUCSMR3_00781, A0A1V0RKJ3), hemA (ROSMUCSMR3_00893, A0A1V0RKU9)
  succinyl-CoA + glycine + H(+) = 5-aminolevulinate + CO2 + CoA [RHEA:12921]

Sub-pathway: coproporphyrinogen-III from 5-aminolevulinate
Step 1 of 4: porphobilinogen synthase (EC 4.2.1.24). Genes: hemB (ROSMUCSMR3_00706, A0A1V0RKD5)
  2 5-aminolevulinate = porphobilinogen + 2 H2O + H(+) [RHEA:24064]
Step 2 of 4: hydroxymethylbilane synthase (EC 2.5.1.61). Genes: hemC (ROSMUCSMR3_00748, A0A1V0RKF0)
  4 porphobilinogen + H2O = hydroxymethylbilane + 4 NH4(+) [RHEA:13185]
Step 4 of 4: uroporphyrinogen decarboxylase (EC 4.1.1.37). Genes: hemE (ROSMUCSMR3_00747, A0A1V0RKG9)
  uroporphyrinogen III + 4 H(+) = coproporphyrinogen III + 4 CO2 [RHEA:19865]

Sub-pathway: protoporphyrinogen-IX from coproporphyrinogen-III (AdoMet route)
Step 1 of 1: coproporphyrinogen dehydrogenase (EC 1.3.98.3). Genes: hemN (ROSMUCSMR3_01507, A0A1V0RN30)
  coproporphyrinogen III + 2 S-adenosyl-L-methionine = protoporphyrinogen IX + 2 5'-deoxyadenosine + 2 L-methionine + 2 CO2 [RHEA:15425]

Sub-pathway: protoporphyrin-IX from protoporphyrinogen-IX
Step 1 of 1. Genes: ROSMUCSMR3_02065 (A0A1V0RP27)
  protoporphyrinogen IX + 3 A = protoporphyrin IX + 3 AH2 [RHEA:62000]
